Cysteine and methionine metabolism in Henningerozyma blattae
Subsystem of ecModel_batch_curated (Yeast-Species-GEMs, ec_Tetrapisispora_blattae_GEM), a genome-scale metabolic model of Henningerozyma blattae. It holds 90 reactions and 29 genes.

1. cysteine synthase (r_0312), EC 2.5.1.47, 2.5.1.49
   hydrogen sulfide + O-acetyl-L-serine → acetate + H+ + L-cysteine  (cytoplasm)
   Genes: I2H1I5_TETBL

2. cystathionine gamma-synthase (r_0311), EC 2.5.1.48
   L-cysteine + O-acetyl-L-homoserine → acetate + H+ + L-cystathionine  (cytoplasm)
   Genes: I2H579_TETBL

3. cystathionine g-lyase (r_0310), EC 4.4.1.1
   H2O + L-cystathionine → 2-oxobutanoate + ammonium + L-cysteine  (cytoplasm)
   Genes: I2H4H5_TETBL

4. gamma-glutamylcysteine synthetase (r_0460), EC 6.3.2.2
   ATP + L-cysteine + L-glutamate → ADP + H+ + L-gamma-glutamyl-L-cysteine + phosphate  (cytoplasm)
   Genes: I2H872_TETBL

5. glutathione synthetase (No1) (r_0485No1)
   ATP + L-gamma-glutamyl-L-cysteine + L-glycine + 2.1368e-05 prot_I2GVW1 → ADP + glutathione + H+ + phosphate  (cytoplasm)
   Genes: I2GVW1_TETBL

6. O-succinylhomoserine lyase (L-cysteine) (r_0815), EC 4.4.1.1
   L-cysteine + O-succinyl-L-homoserine → H+ + L-cystathionine + succinate  (cytoplasm)
   Genes: I2H579_TETBL or I2H4H5_TETBL

7. O-succinylhomoserine lyase (L-cysteine) (reversible) (r_0815_REV), EC 4.4.1.1
   H+ + L-cystathionine + succinate → L-cysteine + O-succinyl-L-homoserine  (cytoplasm)
   Genes: I2H579_TETBL or I2H4H5_TETBL

8. L-serine deaminase (r_0689), EC 4.3.1.17, 4.3.1.19
   L-serine → ammonium + pyruvate  (cytoplasm)
   Genes: I2GVY3_TETBL

9. L-threonine deaminase (r_0692), EC 4.3.1.17, 4.3.1.19
   L-threonine → 2-oxobutanoate + ammonium  (cytoplasm)
   Genes: I2GVY3_TETBL

10. 2-oxo-4-methyl-3-carboxypentanoate decarboxylation (arm) (arm_r_0029)
   (2S)-2-isopropyl-3-oxosuccinate + H+ → pmet_r_0029  (cytoplasm)
   Genes: I2H598_TETBL or I2GXJ8_TETBL

11. 2-oxo-4-methyl-3-carboxypentanoate decarboxylation (No1) (r_0029No1)
   2.2474e-07 prot_I2H598 + pmet_r_0029 → 4-methyl-2-oxopentanoate + CO2  (cytoplasm)
   Genes: I2H598_TETBL

12. leucine transaminase (reversible) (arm) (arm_r_0699_REV)
   4-methyl-2-oxopentanoate + L-glutamate → pmet_r_0699_REV  (cytoplasm)
   Genes: I2H598_TETBL or I2GXJ8_TETBL

13. leucine transaminase (reversible) (No1) (r_0699_REVNo1)
   2.584e-07 prot_I2H598 + pmet_r_0699_REV → 2-oxoglutarate + L-leucine  (cytoplasm)
   Genes: I2H598_TETBL

14. 2-aminoadipate transaminase (reversible) (r_0018_REV), EC 2.6.1.39, 2.6.1.57, 2.6.1.7
   2-oxoglutarate + L-2-aminoadipate → 2-oxoadipic acid + L-glutamate  (cytoplasm)
   Genes: I2GZS2_TETBL

15. 2-aminoadipate transaminase (r_0018), EC 2.6.1.39, 2.6.1.57, 2.6.1.7
   2-oxoadipic acid + L-glutamate → 2-oxoglutarate + L-2-aminoadipate  (cytoplasm)
   Genes: I2GZS2_TETBL

16. aspartate transaminase (arm) (arm_r_0216)
   2-oxoglutarate + L-aspartate → pmet_r_0216  (cytoplasm)
   Genes: I2H048_TETBL or I2H8S6_TETBL

17. aspartate transaminase (No1) (r_0216No1)
   pmet_r_0216 + 8.6266e-07 prot_I2H048 → L-glutamate + oxaloacetate  (cytoplasm)
   Genes: I2H048_TETBL

18. aspartate transaminase (reversible) (arm) (arm_r_0216_REV)
   L-glutamate + oxaloacetate → pmet_r_0216_REV  (cytoplasm)
   Genes: I2H048_TETBL or I2H8S6_TETBL

19. aspartate transaminase (reversible) (No1) (r_0216_REVNo1)
   4.8393e-07 prot_I2H048 + pmet_r_0216_REV → 2-oxoglutarate + L-aspartate  (cytoplasm)
   Genes: I2H048_TETBL

20. isoleucine transaminase (arm) (arm_r_0663)
   2-oxoglutarate + L-isoleucine → pmet_r_0663  (cytoplasm)
   Genes: I2H598_TETBL or I2GXJ8_TETBL

21. isoleucine transaminase (No1) (r_0663No1)
   2.584e-07 prot_I2H598 + pmet_r_0663 → (S)-3-methyl-2-oxopentanoate + L-glutamate  (cytoplasm)
   Genes: I2H598_TETBL

22. isoleucine transaminase (reversible) (arm) (arm_r_0663_REV)
   (S)-3-methyl-2-oxopentanoate + L-glutamate → pmet_r_0663_REV  (cytoplasm)
   Genes: I2H598_TETBL or I2GXJ8_TETBL

23. isoleucine transaminase (reversible) (No1) (r_0663_REVNo1)
   2.584e-07 prot_I2H598 + pmet_r_0663_REV → 2-oxoglutarate + L-isoleucine  (cytoplasm)
   Genes: I2H598_TETBL

24. L-erythro-4-hydroxyglutamate:2-oxoglutarate aminotransferase (No1) (r_0681No1)
   2-oxoglutarate + erythro-4-hydroxy-L-glutamic acid + 8.6266e-07 prot_I2H048 → 4-hydroxy-2-oxoglutarate + L-glutamate  (cytoplasm)
   Genes: I2H048_TETBL

25. valine transaminase (reversible) (arm) (arm_r_1087_REV)
   3-methyl-2-oxobutanoate + L-glutamate → pmet_r_1087_REV  (cytoplasm)
   Genes: I2H598_TETBL or I2GXJ8_TETBL

26. valine transaminase (reversible) (No1) (r_1087_REVNo1)
   2.584e-07 prot_I2H598 + pmet_r_1087_REV → 2-oxoglutarate + L-valine  (cytoplasm)
   Genes: I2H598_TETBL

27. leucine transaminase (arm) (arm_r_0699)
   2-oxoglutarate + L-leucine → pmet_r_0699  (cytoplasm)
   Genes: I2H598_TETBL or I2GXJ8_TETBL

28. leucine transaminase (No1) (r_0699No1)
   3.0933e-07 prot_I2H598 + pmet_r_0699 → 4-methyl-2-oxopentanoate + L-glutamate  (cytoplasm)
   Genes: I2H598_TETBL

29. leucine transaminase (No2) (r_0699No2)
   3.0933e-07 prot_I2GXJ8 + pmet_r_0699 → 4-methyl-2-oxopentanoate + L-glutamate  (cytoplasm)
   Genes: I2GXJ8_TETBL

30. valine transaminase (arm) (arm_r_1087)
   2-oxoglutarate + L-valine → pmet_r_1087  (cytoplasm)
   Genes: I2H598_TETBL or I2GXJ8_TETBL

31. valine transaminase (No1) (r_1087No1)
   2.2474e-07 prot_I2H598 + pmet_r_1087 → 3-methyl-2-oxobutanoate + L-glutamate  (cytoplasm)
   Genes: I2H598_TETBL

32. valine transaminase (No2) (r_1087No2)
   2.2474e-07 prot_I2GXJ8 + pmet_r_1087 → 3-methyl-2-oxobutanoate + L-glutamate  (cytoplasm)
   Genes: I2GXJ8_TETBL

33. valine transaminase (reversible) (No2) (r_1087_REVNo2)
   2.584e-07 prot_I2GXJ8 + pmet_r_1087_REV → 2-oxoglutarate + L-valine  (cytoplasm)
   Genes: I2GXJ8_TETBL

34. isoleucine transaminase (reversible) (No2) (r_0663_REVNo2)
   2.584e-07 prot_I2GXJ8 + pmet_r_0663_REV → 2-oxoglutarate + L-isoleucine  (cytoplasm)
   Genes: I2GXJ8_TETBL

35. isoleucine transaminase (No2) (r_0663No2)
   2.584e-07 prot_I2GXJ8 + pmet_r_0663 → (S)-3-methyl-2-oxopentanoate + L-glutamate  (cytoplasm)
   Genes: I2GXJ8_TETBL

36. aspartate kinase (No1) (r_0215No1)
   ATP + L-aspartate + 1.2237e-06 prot_I2H3G3 → 4-phospho-L-aspartate + ADP  (cytoplasm)
   Genes: I2H3G3_TETBL

37. aspartate-semialdehyde dehydrogenase (r_0219), EC 1.2.1.11
   4-phospho-L-aspartate + H+ + NADPH → L-aspartate 4-semialdehyde + NADP(+) + phosphate  (cytoplasm)
   Genes: I2H7Q6_TETBL

38. homoserine dehydrogenase (NADH) (No1) (r_0546No1)
   H+ + L-aspartate 4-semialdehyde + NADH + 1.2302e-05 prot_I2H587 → L-homoserine + NAD  (cytoplasm)
   Genes: I2H587_TETBL

39. homoserine O-trans-acetylase (r_0549), EC 2.3.1.31
   acetyl-CoA + L-homoserine → CoA + O-acetyl-L-homoserine  (cytoplasm)
   Genes: I2GW22_TETBL

40. O-acetylhomoserine (thiol)-lyase (r_0812), EC 2.5.1.47, 2.5.1.49
   methanethiol + O-acetyl-L-homoserine → acetate + H+ + L-methionine  (cytoplasm)
   Genes: I2H1I5_TETBL

41. methionine adenosyltransferase (No1) (r_0726No1)
   ATP + H2O + L-methionine + 7.21501e-10 prot_I2GXN7 → diphosphate + phosphate + S-adenosyl-L-methionine  (cytoplasm)
   Genes: I2GXN7_TETBL

42. adenosylmethionine decarboxylase (r_0145), EC 4.1.1.50
   H+ + S-adenosyl-L-methionine → CO2 + S-adenosylmethioninamine  (cytoplasm)
   Genes: I2GYB1_TETBL

43. spermidine synthase (r_1001), EC 2.5.1.16
   putrescine + S-adenosylmethioninamine → 5'-S-methyl-5'-thioadenosine + H+ + spermidine  (cytoplasm)
   Genes: I2H7T9_TETBL

44. 5'-methylthioadenosine phosphorylase (r_0075), EC 2.4.2.28
   5'-S-methyl-5'-thioadenosine + phosphate → adenine + S-methyl-5-thio-alpha-D-ribose 1-phosphate  (cytoplasm)
   Genes: I2H207_TETBL

45. spermine synthase (r_1002), EC 2.5.1.22
   S-adenosylmethioninamine + spermidine → 5'-S-methyl-5'-thioadenosine + H+ + spermine  (cytoplasm)
   Genes: I2GVQ8_TETBL

46. homocysteine S-methyltransferase (r_0544), EC 2.1.1.10
   L-homocysteine + S-adenosyl-L-methionine → H+ + L-methionine + S-adenosyl-L-homocysteine  (cytoplasm)
   Genes: I2GYG5_TETBL

47. adenosylhomocysteinase (No1) (r_0144No1)
   H2O + S-adenosyl-L-homocysteine + 0.00035162 prot_I2H3Z5 → adenosine + L-homocysteine  (cytoplasm)
   Genes: I2H3Z5_TETBL

48. 5-methyltetrahydropteroyltriglutamate-homocysteine S-methyltransferase (r_0085), EC 2.1.1.14
   5-methyltetrahydropteroyltri-L-glutamic acid + L-homocysteine → L-methionine + tetrahydropteroyltri-L-glutamic acid  (cytoplasm)
   Genes: I2H8K9_TETBL

49. methionine synthase (r_0727), EC 2.1.1.14
   5-methyltetrahydrofolate + L-homocysteine → H+ + L-methionine + THF  (cytoplasm)
   Genes: I2H8K9_TETBL

50. cystathionine beta-synthase (No1) (r_0309No1)
   L-homocysteine + L-serine + 1.292e-05 prot_I2H4B3 → H2O + L-cystathionine  (cytoplasm)
   Genes: I2H4B3_TETBL

51. O-acetylhomoserine (thiol)-lyase (r_0813), EC 2.5.1.47, 2.5.1.49
   hydrogen sulfide + O-acetyl-L-homoserine → acetate + H+ + L-homocysteine  (cytoplasm)
   Genes: I2H1I5_TETBL

52. homoserine dehydrogenase (NADP) (No1) (r_0547No1)
   H+ + L-aspartate 4-semialdehyde + NADPH + 1.2302e-05 prot_I2H587 → L-homoserine + NADP(+)  (cytoplasm)
   Genes: I2H587_TETBL

53. aspartate transaminase (reversible) (No2) (r_0216_REVNo2)
   4.8393e-07 prot_I2H8S6 + pmet_r_0216_REV → 2-oxoglutarate + L-aspartate  (cytoplasm)
   Genes: I2H8S6_TETBL

54. malate dehydrogenase, cytoplasmic (reversible) (r_0714_REV), EC 1.1.1.37
   H+ + NADH + oxaloacetate → (S)-malate + NAD  (cytoplasm)
   Genes: I2GWR7_TETBL

55. malate dehydrogenase, cytoplasmic (r_0714), EC 1.1.1.37
   (S)-malate + NAD → H+ + NADH + oxaloacetate  (cytoplasm)
   Genes: I2GWR7_TETBL

56. aspartate transaminase (No2) (r_0216No2)
   pmet_r_0216 + 8.6266e-07 prot_I2H8S6 → L-glutamate + oxaloacetate  (cytoplasm)
   Genes: I2H8S6_TETBL

57. leucine transaminase (reversible) (No2) (r_0699_REVNo2)
   2.584e-07 prot_I2GXJ8 + pmet_r_0699_REV → 2-oxoglutarate + L-leucine  (cytoplasm)
   Genes: I2GXJ8_TETBL

58. 2-oxo-4-methyl-3-carboxypentanoate decarboxylation (No2) (r_0029No2)
   2.2474e-07 prot_I2GXJ8 + pmet_r_0029 → 4-methyl-2-oxopentanoate + CO2  (cytoplasm)
   Genes: I2GXJ8_TETBL

59. 2-oxo-4-methyl-3-carboxypentanoate decarboxylation (arm) (arm_r_0030)
   (2S)-2-isopropyl-3-oxosuccinate + H+ → pmet_r_0030  (mitochondrion)
   Genes: I2H598_TETBL or I2GXJ8_TETBL

60. 2-oxo-4-methyl-3-carboxypentanoate decarboxylation (No1) (r_0030No1)
   2.2474e-07 prot_I2H598 [cytoplasm] + pmet_r_0030 [mitochondrion] → 4-methyl-2-oxopentanoate [mitochondrion] + CO2 [mitochondrion]
   Genes: I2H598_TETBL

61. leucine transaminase (reversible) (arm) (arm_r_0700_REV)
   4-methyl-2-oxopentanoate + L-glutamate → pmet_r_0700_REV  (mitochondrion)
   Genes: I2H598_TETBL or I2GXJ8_TETBL

62. leucine transaminase (reversible) (No1) (r_0700_REVNo1)
   2.584e-07 prot_I2H598 [cytoplasm] + pmet_r_0700_REV [mitochondrion] → 2-oxoglutarate [mitochondrion] + L-leucine [mitochondrion]
   Genes: I2H598_TETBL

63. isoleucine transaminase (arm) (arm_r_0664)
   2-oxoglutarate + L-isoleucine → pmet_r_0664  (mitochondrion)
   Genes: I2H598_TETBL or I2GXJ8_TETBL

64. isoleucine transaminase (No1) (r_0664No1)
   2.584e-07 prot_I2H598 [cytoplasm] + pmet_r_0664 [mitochondrion] → (S)-3-methyl-2-oxopentanoate [mitochondrion] + L-glutamate [mitochondrion]
   Genes: I2H598_TETBL

65. isoleucine transaminase (reversible) (arm) (arm_r_0664_REV)
   (S)-3-methyl-2-oxopentanoate + L-glutamate → pmet_r_0664_REV  (mitochondrion)
   Genes: I2H598_TETBL or I2GXJ8_TETBL

66. isoleucine transaminase (reversible) (No1) (r_0664_REVNo1)
   2.584e-07 prot_I2H598 [cytoplasm] + pmet_r_0664_REV [mitochondrion] → 2-oxoglutarate [mitochondrion] + L-isoleucine [mitochondrion]
   Genes: I2H598_TETBL

67. L-erythro-4-hydroxyglutamate:2-oxoglutarate aminotransferase (No1) (r_0682No1)
   2-oxoglutarate [mitochondrion] + erythro-4-hydroxy-L-glutamic acid [mitochondrion] + 8.6266e-07 prot_I2H8S6 [cytoplasm] → 4-hydroxy-2-oxoglutarate [mitochondrion] + L-glutamate [mitochondrion]
   Genes: I2H8S6_TETBL

68. aspartate transaminase (No1) (r_0217No1)
   L-glutamate [mitochondrion] + oxaloacetate [mitochondrion] + 4.8393e-07 prot_I2H8S6 [cytoplasm] → 2-oxoglutarate [mitochondrion] + L-aspartate [mitochondrion]
   Genes: I2H8S6_TETBL

69. leucine transaminase (arm) (arm_r_0700)
   2-oxoglutarate + L-leucine → pmet_r_0700  (mitochondrion)
   Genes: I2H598_TETBL or I2GXJ8_TETBL

70. leucine transaminase (No1) (r_0700No1)
   3.0933e-07 prot_I2H598 [cytoplasm] + pmet_r_0700 [mitochondrion] → 4-methyl-2-oxopentanoate [mitochondrion] + L-glutamate [mitochondrion]
   Genes: I2H598_TETBL

71. valine transaminase, mitochondiral (reversible) (arm) (arm_r_1088_REV)
   3-methyl-2-oxobutanoate + L-glutamate → pmet_r_1088_REV  (mitochondrion)
   Genes: I2H598_TETBL or I2GXJ8_TETBL

72. valine transaminase, mitochondiral (reversible) (No1) (r_1088_REVNo1)
   2.584e-07 prot_I2H598 [cytoplasm] + pmet_r_1088_REV [mitochondrion] → 2-oxoglutarate [mitochondrion] + L-valine [mitochondrion]
   Genes: I2H598_TETBL

73. valine transaminase, mitochondiral (arm) (arm_r_1088)
   2-oxoglutarate + L-valine → pmet_r_1088  (mitochondrion)
   Genes: I2H598_TETBL or I2GXJ8_TETBL

74. valine transaminase, mitochondiral (No1) (r_1088No1)
   2.2474e-07 prot_I2H598 [cytoplasm] + pmet_r_1088 [mitochondrion] → 3-methyl-2-oxobutanoate [mitochondrion] + L-glutamate [mitochondrion]
   Genes: I2H598_TETBL

75. valine transaminase, mitochondiral (No2) (r_1088No2)
   2.2474e-07 prot_I2GXJ8 [cytoplasm] + pmet_r_1088 [mitochondrion] → 3-methyl-2-oxobutanoate [mitochondrion] + L-glutamate [mitochondrion]
   Genes: I2GXJ8_TETBL

76. valine transaminase, mitochondiral (reversible) (No2) (r_1088_REVNo2)
   2.584e-07 prot_I2GXJ8 [cytoplasm] + pmet_r_1088_REV [mitochondrion] → 2-oxoglutarate [mitochondrion] + L-valine [mitochondrion]
   Genes: I2GXJ8_TETBL

77. leucine transaminase (No2) (r_0700No2)
   3.0933e-07 prot_I2GXJ8 [cytoplasm] + pmet_r_0700 [mitochondrion] → 4-methyl-2-oxopentanoate [mitochondrion] + L-glutamate [mitochondrion]
   Genes: I2GXJ8_TETBL

78. isoleucine transaminase (reversible) (No2) (r_0664_REVNo2)
   2.584e-07 prot_I2GXJ8 [cytoplasm] + pmet_r_0664_REV [mitochondrion] → 2-oxoglutarate [mitochondrion] + L-isoleucine [mitochondrion]
   Genes: I2GXJ8_TETBL

79. isoleucine transaminase (No2) (r_0664No2)
   2.584e-07 prot_I2GXJ8 [cytoplasm] + pmet_r_0664 [mitochondrion] → (S)-3-methyl-2-oxopentanoate [mitochondrion] + L-glutamate [mitochondrion]
   Genes: I2GXJ8_TETBL

80. leucine transaminase (reversible) (No2) (r_0700_REVNo2)
   2.584e-07 prot_I2GXJ8 [cytoplasm] + pmet_r_0700_REV [mitochondrion] → 2-oxoglutarate [mitochondrion] + L-leucine [mitochondrion]
   Genes: I2GXJ8_TETBL

81. 2-oxo-4-methyl-3-carboxypentanoate decarboxylation (No2) (r_0030No2)
   2.2474e-07 prot_I2GXJ8 [cytoplasm] + pmet_r_0030 [mitochondrion] → 4-methyl-2-oxopentanoate [mitochondrion] + CO2 [mitochondrion]
   Genes: I2GXJ8_TETBL

82. purine-nucleoside phosphorylase (No1) (r_0943No1)
   nicotinamide ribose + phosphate + 4.9603e-06 prot_I2H207 + 4.9603e-06 prot_I2H2T7 + 4.9603e-06 prot_I2H5X6 → alpha-D-ribose 1-phosphate(2-) + H+ + nicotinamide  (cytoplasm)
   Genes: I2H2T7_TETBL and I2H207_TETBL and I2H5X6_TETBL

83. malate dehydrogenase (r_0713), EC 1.1.1.37
   (S)-malate + NAD → H+ + NADH + oxaloacetate  (mitochondrion)
   Genes: I2H0J9_TETBL

84. malate dehydrogenase (reversible) (r_0713_REV), EC 1.1.1.37
   H+ + NADH + oxaloacetate → (S)-malate + NAD  (mitochondrion)
   Genes: I2H0J9_TETBL

85. aspartate transaminase (No1) (r_0218No1)
   2-oxoglutarate [peroxisome] + L-aspartate [peroxisome] + 8.6266e-07 prot_I2H048 [cytoplasm] → L-glutamate [peroxisome] + oxaloacetate [peroxisome]
   Genes: I2H048_TETBL

86. tyrosine transaminase (No1) (r_1065No1)
   3-(4-hydroxyphenyl)pyruvate [peroxisome] + L-glutamate [peroxisome] + 1.9841e-05 prot_I2H048 [cytoplasm] → 2-oxoglutarate [peroxisome] + L-tyrosine [peroxisome]
   Genes: I2H048_TETBL

87. L-erythro-4-hydroxyglutamate:2-oxoglutarate aminotransferase (No1) (r_0683No1)
   2-oxoglutarate [peroxisome] + erythro-4-hydroxy-L-glutamic acid [peroxisome] + 8.6266e-07 prot_I2H048 [cytoplasm] → 4-hydroxy-2-oxoglutarate [peroxisome] + L-glutamate [peroxisome]
   Genes: I2H048_TETBL

88. aspartate transaminase (reversible) (No1) (r_0218_REVNo1)
   L-glutamate [peroxisome] + oxaloacetate [peroxisome] + 4.8393e-07 prot_I2H048 [cytoplasm] → 2-oxoglutarate [peroxisome] + L-aspartate [peroxisome]
   Genes: I2H048_TETBL

89. malate dehydrogenase, peroxisomal (reversible) (No1) (r_0715_REVNo1)
   H+ [peroxisome] + NADH [peroxisome] + oxaloacetate [peroxisome] + 6.101e-08 prot_I2H037 [cytoplasm] → (S)-malate [peroxisome] + NAD [peroxisome]
   Genes: I2H037_TETBL

90. malate dehydrogenase, peroxisomal (No1) (r_0715No1)
   (S)-malate [peroxisome] + NAD [peroxisome] + 1.5432e-05 prot_I2H037 [cytoplasm] → H+ [peroxisome] + NADH [peroxisome] + oxaloacetate [peroxisome]
   Genes: I2H037_TETBL